Pyridoxine 5'-phosphate biosynthesis in Tenacibaculum holothuriorum

Class: Cofactor biosynthesis. Proteins placed by automatic annotation (unreviewed entries).

Sub-pathway: pyridoxine 5'-phosphate from D-erythrose 4-phosphate
Step 3 of 5: phosphoserine transaminase (EC 2.6.1.52). Genes: serC (WH52_00530, A0A1Y2PHL9)
  O-phospho-L-serine + 2-oxoglutarate = 3-phosphooxypyruvate + L-glutamate [RHEA:14329]
  4-(phosphooxy)-L-threonine + 2-oxoglutarate = (R)-3-hydroxy-2-oxo-4-phosphooxybutanoate + L-glutamate [RHEA:16573]
Step 5 of 5: pyridoxine 5'-phosphate synthase (EC 2.6.99.2). Genes: pdxJ (WH52_14350, A0A1Y2PAV3)
  3-amino-2-oxopropyl phosphate + 1-deoxy-D-xylulose 5-phosphate = pyridoxine 5'-phosphate + phosphate + 2 H2O + H(+) [RHEA:15265]
